Pathway: Ribosome biogenesis in eukaryotes - Providencia sp. TYF-12
KEGG pathway prov03008
Organism: Providencia sp. TYF-12 (Prokaryotes > Bacteria > Enterobacteria > Providencia)
Derived from the reference map by orthology, which does not show that the pathway is active here.
Only part of this genome's gene assignments is listed here.
Class: Genetic Information Processing > Translation

[Genes]
rnc (ABE954_07920): ribonuclease III [K03685; EC 3.1.26.3]
orn (ABE954_20455): oligoribonuclease [K13288; EC 3.1.-.-]
